Alanine and Aspartate Metabolism in Streptomyces griseochromogenes ATCC 14511
Subsystem of EMBL GEMs Streptomyces griseochromogenes ATCC 14511, a genome-scale metabolic model of Streptomyces griseochromogenes ATCC 14511. It holds 9 reactions and 18 genes.
The model file names no subsystems; reactions are grouped by the subsystem or pathway that their identifiers have in BiGG, VMH, KEGG or MetaCyc, so a group may be only a fragment of its pathway.

1. Alanine racemase, EC 5.1.1.1
   L-Alanine <=> D-Alanine  (cytosol)
   Genes: WP_067299876.1

2. D-Amino acid dehydrogenase, EC 1.4.99.1
   D-Alanine + Flavin adenine dinucleotide oxidized + H2O => Flavin adenine dinucleotide reduced + Ammonium + Pyruvate  (cytosol)
   Genes: WP_067310196.1

3. L-alanine transaminase, EC 2.6.1.2
   2-Oxoglutarate + L-Alanine <=> L-Glutamate + Pyruvate  (cytosol)
   Genes: WP_067299690.1 or WP_067300215.1 or WP_067303117.1 or WP_067311368.1 or WP_067312081.1

4. Aspartate transaminase, EC 2.6.1.1
   2-Oxoglutarate + L-Aspartate <=> L-Glutamate + Oxaloacetate  (cytosol)
   Genes: WP_067299827.1 or WP_067299958.1 or WP_067303117.1 or WP_067310208.1 or WP_067311368.1 or WP_067313137.1

5. E L-alanine-alpha-keto acid aminotransferase, EC 2.6.1.12
   L-Alanine + Oxaloacetate <=> L-Aspartate + Pyruvate  (cytosol)
   Genes: WP_067311331.1

6. Asparagine synthase (glutamine-hydrolysing), EC 6.3.5.4
   L-Aspartate + ATP + L-Glutamine + H2O => AMP + L-Asparagine + L-Glutamate + H+ + Diphosphate  (cytosol)
   Genes: WP_067309572.1 or WP_067311114.1 or WP_067313865.1 or WP_079146567.1

7. L-aspartate oxidase, EC 1.4.3.2
   L-Aspartate + H2O + O2 => Hydrogen peroxide + Ammonium + Oxaloacetate  (cytosol)
   Genes: WP_067299634.1

8. L-aspartase, EC 4.3.1.1
   L-Aspartate => Fumarate + Ammonium  (cytosol)
   Genes: WP_067309822.1

9. L-asparaginase, EC 3.5.1.38
   L-Asparagine + H2O => L-Aspartate + Ammonium  (periplasm)

Genes: WP_067299876.1, WP_067299690.1, WP_067300215.1, WP_067303117.1, WP_067311368.1, WP_067312081.1, WP_067309572.1, WP_067311114.1, WP_067313865.1, WP_079146567.1, WP_067299634.1, WP_067309822.1, WP_067299827.1, WP_067299958.1, WP_067310208.1, WP_067313137.1, WP_067311331.1, WP_067310196.1